# Necroptosis - Astyanax mexicanus (Mexican tetra)
KEGG pathway amex04217
Organism: Astyanax mexicanus (Mexican tetra) (Eukaryotes > Animals > Fishes > Characiformes)
Derived from the reference map by orthology, which does not show that the pathway is active here.
Class: Cellular Processes > Cell growth and death

Necroptosis is a programmed form of necrosis. It can be initiated by different stimuli, such as tumor necrosis factor (TNF), TNF-related apoptosis-inducing ligand (TRAIL), Fas ligand (FasL), interferon (IFN), LPS, viral DNA or RNA, DNA-damage agent and requires the kinase activity of receptor-interacting protein 1 (RIPK1) and RIPK3. Its execution involves ROS generation, calcium overload, the opening of the mitochondrial permeability transition pore, mitochondrial fission, inflammatory response and chromatinolysis. Necroptosis participates in many pathogenesis of diseases, including neurological diseases, retinal disorders, acute kidney injury, inflammatory diseases and microbial infections.

## Interactions and regulation (reference wiring, genes placed by orthology)
Key: -> activation, -| inhibition, => induced expression, =| repressed expression, --- binding, -+- dissociation, ..> indirect effect, -/- lost interaction, ... state change.
tnfsf10l4/tnfsf10 -> hdr/tnfrsfa
hdr/tnfrsfa -> ripk1l
traf2a/traf2b/traf5 --- the complex of birc2/xiap + rbck1 group (rbck1, shrprbck1r, sharpin, 103030581 [RNF31], si:dkey-181m9.8)
the complex of birc2/xiap + rbck1 group -| ripk1l (ubiquitination)
rbck1 group --- birc2/xiap; spata2l/spata2/si:ch211-189a15.5
spata2l/spata2/si:ch211-189a15.5 -> cyldl/cyld/cyld3
cyldl/cyld/cyld3 -> ripk1l
ripk1l -> ripk3 (phosphorylation)
ripk3 -> cybb
ripk3 -> camk2b1 group (camk2b1, camk2b2, camk2d2, camk2g2, camk2g1, camk2d1, camk2a); glud1a/glud1b; glula/glulb/103025378 [glnA]; pygl group (pygl, pygmb, pygma, pygb); 103030498 [MLKL] (phosphorylation)
ripk3 -> Calcium cation (indirect effect)
ripk3 -> mapk8b/mapk9/mapk8a (indirect effect)
cybb -> camk2b1 group
camk2b1 group -> the complex of slc25a5 group (slc25a5, slc25a4, si:dkey-251i10.1, 103023085 [SLC25A4S]) + vdac1 group (vdac1, vdac2, vdac3, 103040512 [VDAC2], zgc:56235) + ppid (indirect effect)
mapk8b/mapk9/mapk8a -| fth1a group (fth1a, zgc:56095, 103038450 [FTH1], 103029096 [FTH1], 103029400 [FTH1], 103044149 [FTH1]) (indirect effect)
Calcium cation -> pla2g4f.1/pla2g4aa/pla2g4ab; capn1 group (capn1, capn1a, capn2b, capn2a, capn8, si:dkeyp-50d11.2, 103023637 [CAPN1], zgc:162184, 103039674 [CAPN1])
103030498 [MLKL] -> pgam5
pgam5 -> dnm1l/si:dkey-32e23.4 (dephosphorylation)
fadd --- casp8/casp10/103036076 [CASP8]
casp8/casp10/103036076 [CASP8] -| cyldl/cyld/cyld3; ripk1l; ripk3
cflara/103047016 [CFLAR] -| casp8/casp10/103036076 [CASP8]
the complex of vdac1 group + ppid --- slc25a5 group
faslg -> fas
103031198 [IFNA] group (103031198 [IFNA], 111197617 [IFNA], 111196927 [IFNA], 125799275 [IFNA]) -> ifngr1l/ifngr1/ifngr2
ifngr1l/ifngr1/ifngr2 -> jak1 group (jak1, jak2b, jak2a, jak3, 103044144 [JAK1])
jak1 group -> stat1a group (stat1a, stat1b, stat2, stat3, stat4, stat5a, stat5b, stat6)
stat1a group => eif2ak2; ripk1l
ripk1l -| slc25a5 group (indirect effect)
eif2ak2 -> ripk1l
irf9 --- stat1a group
usp21 -> ripk1l
sqstm1 -> ripk1l
hsp90aa1.1/hsp90ab1/hsp90aa1.2 -> ripk1l; ripk3
tnfaip3 -| ripk3
parp1 -> Calcium cation
tlr3 -> ticam1
ticam1 -> ripk3
bcl2b/bcl2a -| 103023787 [BAX] group (103023787 [BAX], zgc:153993, 103025681 [BAX], 103042396 [BAX])
103023787 [BAX] group -> aifm1
hsp90aa1.1/hsp90ab1/hsp90aa1.2 -> 103030498 [MLKL]
111195212 [H2A] group (111195212 [H2A], 103039302 [H2A], 103038954 [H2A], 103032209 [H2A], 103035980 [H2A], 103028519 [H2A], 103038819 [H2A], 103035252 [H2A], 103045165 [H2A], 125780577 [H2A], 125780578 [H2A], 125780580 [H2A], 125780614 [H2A], 125780615 [H2A], 125780616 [H2A], 125780617 [H2A], 125780618 [H2A], 125780619 [H2A], 125780620 [H2A], 125780621 [H2A], 125780510 [H2A], 125780622 [H2A], 125780623 [H2A], 125780624 [H2A], 103037668 [H2A]) --- the complex of aifm1 + ppiab/ppiaa
chmp2a group (chmp2a, chmp2ba, chmp2bb, chmp3, chmp4ba, chmp4c, chmp6a, chmp6b, vps4a, vps4b, chmp1a, chmp1b, chmp5b, chmp5a, chmp7, 103026801 [CHMP4C], 103033151 [VPS4], 103041461 [CHMP1], 103041240 [CHMP5], 103041544 [CHMP5]) --- 103030498 [MLKL]
103030498 [MLKL] -> trpm7
caspa group (caspa, casp23, 111188785 [CASP1], 125802140 [CASP1]) -> 103026214 [IL1B]/111194997 [IL1B]

## Genes
tnfa (103032568): tumor necrosis factor a (TNF superfamily, member 2) [K03156]
traf2a (103036375): TNF receptor-associated factor 2 [K03173; EC 2.3.2.27]
traf2b (103028261): TNF receptor-associated factor 2 isoform X1 [K03173; EC 2.3.2.27]
traf5 (103031120): TNF receptor-associated factor 5 [K09849]
ripk1l (103045920): receptor-interacting serine/threonine-protein kinase 1 [K02861; EC 2.7.11.1]
birc2 (103025481): baculoviral IAP repeat-containing protein 2 isoform X1 [K16060]
xiap (103037921): E3 ubiquitin-protein ligase XIAP [K04725; EC 2.3.2.27]
rbck1 (103044240): ranBP-type and C3HC4-type zinc finger-containing protein 1 [K10630; EC 2.3.2.31]
shrprbck1r (103029459): ranBP-type and C3HC4-type zinc finger-containing protein 1 isoform X1 [K10630; EC 2.3.2.31]
103030581: E3 ubiquitin-protein ligase RNF31 isoform X1 [K11974; EC 2.3.2.31]
si:dkey-181m9.8 (103040600): uncharacterized protein si:dkey-181m9.8 isoform X1 [K11974; EC 2.3.2.31]
sharpin (103036427): ranBP-type and C3HC4-type zinc finger-containing protein 1 [K20894]
si:ch211-189a15.5 (103045895): spermatogenesis-associated protein 2 [K17595]
spata2l (103037937): spermatogenesis associated 2-like [K17595]
spata2 (103029140): spermatogenesis-associated protein 2 [K17595]
cyldl (103033504): ubiquitin carboxyl-terminal hydrolase CYLD [K08601; EC 3.4.19.12]
cyld (103044817): ubiquitin carboxyl-terminal hydrolase CYLD isoform X1 [K08601; EC 3.4.19.12]
cyld3 (103030888): ubiquitin carboxyl-terminal hydrolase CYLD [K08601; EC 3.4.19.12]
fadd (103022073): protein FADD [K02373]
103036076: caspase-7 [K04398; EC 3.4.22.61]
casp8 (103036379): caspase-8 [K04398; EC 3.4.22.61]
casp10 (103037118): caspase-8 isoform X1 [K04398; EC 3.4.22.61]
cflara (103037295): CASP8 and FADD-like apoptosis regulator a [K04724]
103047016: LOW QUALITY PROTEIN: CASP8 and FADD-like apoptosis regulator [K04724]
ripk3 (103032582): receptor-interacting serine/threonine-protein kinase 3 isoform X1 [K08847; EC 2.7.11.1]
cybb (103031151): cytochrome b-245 heavy chain [K21421; EC 1.-.-.-]
camk2b1 (103043420): calcium/calmodulin-dependent protein kinase (CaM kinase) II beta 1 isoform X1 [K04515; EC 2.7.11.17]
camk2b2 (103033831): calcium/calmodulin-dependent protein kinase type II subunit beta isoform X1 [K04515; EC 2.7.11.17]
camk2d2 (103030568): calcium/calmodulin-dependent protein kinase type II delta 2 chain isoform X1 [K04515; EC 2.7.11.17]
camk2g2 (103044561): calcium/calmodulin-dependent protein kinase type II subunit gamma isoform X9 [K04515; EC 2.7.11.17]
camk2g1 (103032713): calcium/calmodulin-dependent protein kinase (CaM kinase) II gamma 1 isoform X1 [K04515; EC 2.7.11.17]
camk2d1 (103041877): calcium/calmodulin-dependent protein kinase type II delta 1 chain isoform X8 [K04515; EC 2.7.11.17]
camk2a (103045689): calcium/calmodulin-dependent protein kinase type II subunit alpha isoform X1 [K04515; EC 2.7.11.17]
slc25a5 (103035973): ADP/ATP translocase 2 [K05863]
slc25a4 (103040979): ADP/ATP translocase 1 [K05863]
si:dkey-251i10.1 (103047840): ADP/ATP translocase 2 [K05863]
103023085: ADP/ATP translocase 2 [K05863]
ppid (103046274): peptidyl-prolyl cis-trans isomerase D [K05864; EC 5.2.1.8]
vdac1 (103024199): voltage-dependent anion-selective channel protein 1 [K05862]
vdac2 (103037680): voltage-dependent anion-selective channel protein 2 [K15040]
103040512: voltage-dependent anion-selective channel protein 2 [K15040]
vdac3 (103039704): voltage-dependent anion-selective channel protein 3 isoform X1 [K15041]
zgc:56235 (103039814): voltage-dependent anion-selective channel protein 2-like [K15041]
glud1a (103026661): glutamate dehydrogenase 1a [K00261; EC 1.4.1.3]
glud1b (103025665): glutamate dehydrogenase 1b [K00261; EC 1.4.1.3]
glula (103046209): glutamate-ammonia ligase (glutamine synthase) a [K01915; EC 6.3.1.2]
glulb (103044444): glutamine synthetase [K01915; EC 6.3.1.2]
103025378: glutamine synthetase-like [K01915; EC 6.3.1.2]
pygl (103026524): glycogen phosphorylase, liver form [K00688; EC 2.4.1.1]
pygmb (103042589): phosphorylase, glycogen, muscle b [K00688; EC 2.4.1.1]
pygma (103028412): glycogen phosphorylase, muscle form [K00688; EC 2.4.1.1]
pygb (103029370): glycogen phosphorylase, brain form [K00688; EC 2.4.1.1]
mapk8b (103040580): mitogen-activated protein kinase 8 isoform X1 [K04440; EC 2.7.11.24]
mapk9 (103035319): mitogen-activated protein kinase 9 isoform X1 [K04440; EC 2.7.11.24]
mapk8a (103034138): mitogen-activated protein kinase 8 isoform X3 [K04440; EC 2.7.11.24]
zgc:56095 (111188216): ferritin, lower subunit-like [K00522; EC 1.16.3.1]
fth1a (103039853): ferritin, heavy polypeptide 1a [K00522; EC 1.16.3.1]
103038450: ferritin, middle subunit [K00522; EC 1.16.3.1]
103029096: ferritin, middle subunit [K00522; EC 1.16.3.1]
103029400: ferritin, middle subunit [K00522; EC 1.16.3.1]
103044149: ferritin, middle subunit [K00522; EC 1.16.3.1]
pla2g4f.1 (103030644): cytosolic phospholipase A2 zeta isoform X1 [K16342; EC 3.1.1.4]
pla2g4aa (103034573): cytosolic phospholipase A2 [K16342; EC 3.1.1.4]
pla2g4ab (103034242): cytosolic phospholipase A2 [K16342; EC 3.1.1.4]
si:dkeyp-50d11.2 (103021914): calpain-1 catalytic subunit [K01367; EC 3.4.22.52]
capn1 (103042634): calpain-1 catalytic subunit [K01367; EC 3.4.22.52]
103023637: calpain-1 catalytic subunit-like [K01367; EC 3.4.22.52]
capn1a (103024720): calpain 1, (mu/I) large subunit a [K01367; EC 3.4.22.52]
zgc:162184 (111196138): calpain-1 catalytic subunit [K01367; EC 3.4.22.52]
103039674: calpain-1 [K01367; EC 3.4.22.52]
capn2b (103026146): calpain 2, (m/II) large subunit b [K03853; EC 3.4.22.53]
capn2a (107197131): calpain 2, (m/II) large subunit a [K03853; EC 3.4.22.53]
capn8 (103024279): calpain-8 [K03853; EC 3.4.22.53]
103030498: mixed lineage kinase domain-like protein [K08849; EC 2.7.11.1]
pgam5 (103044000): serine/threonine-protein phosphatase PGAM5, mitochondrial isoform X1 [K15637; EC 3.1.3.16]
si:dkey-32e23.4 (103036512): dynamin-1-like protein isoform X1 [K17065; EC 3.6.5.5]
dnm1l (103030788): dynamin-1-like protein isoform X1 [K17065; EC 3.6.5.5]
pycard (111188784): apoptosis-associated speck-like protein containing a CARD [K12799]
111188786: uncharacterized protein LOC111188786 isoform X1 [K12799]
125780425: LOW QUALITY PROTEIN: apoptosis-associated speck-like protein containing a CARD [K12799]
125802086: uncharacterized protein LOC125802086 [K12799]
111188785: caspase a-like [K01370; EC 3.4.22.36]
caspa (103039157): caspase a isoform X1 [K01370; EC 3.4.22.36]
casp23 (103021832): LOW QUALITY PROTEIN: caspase-23 [K01370; EC 3.4.22.36]
125802140: caspase a-like [K01370; EC 3.4.22.36]
103026214: interleukin-1 beta-like [K04519]
111194997: interleukin-1 beta-like [K04519]
chmp2a (103027439): charged multivesicular body protein 2a [K12191]
chmp2ba (103032982): charged multivesicular body protein 2Ba isoform X2 [K12192]
chmp2bb (103024321): charged multivesicular body protein 2b [K12192]
chmp3 (103032895): charged multivesicular body protein 3 [K12193]
chmp4ba (103043292): charged multivesicular body protein 4b [K12194]
chmp4c (103031667): charged multivesicular body protein 4c [K24782]
103026801: charged multivesicular body protein 4c [K24782]
chmp6a (103028714): charged multivesicular body protein 6 [K12195]
chmp6b (103039392): charged multivesicular body protein 6 [K12195]
vps4a (103042556): vacuolar protein sorting-associated protein 4A isoform X1 [K12196]
103033151: vacuolar protein sorting-associated protein 4B [K12196]
vps4b (103042893): vacuolar protein sorting-associated protein 4B isoform X1 [K12196]
103041461: charged multivesicular body protein 1b isoform X1 [K12197]
chmp1a (103042860): charged multivesicular body protein 1a [K12197]
chmp1b (103027543): charged multivesicular body protein 1b [K12197]
chmp5b (103034662): charged multivesicular body protein 5 [K12198]
chmp5a (103031885): charged multivesicular body protein 5 [K12198]
103041240: charged multivesicular body protein 5-like [K12198]
103041544: charged multivesicular body protein 5-like [K12198]
chmp7 (103036609): charged multivesicular body protein 7 [K15053]
trpm7 (111197571): transient receptor potential cation channel subfamily M member 7 isoform X1 [K04982; EC 2.7.11.1]
hmgb1a (103039534): high mobility group protein B1a [K10802]
hmgb1b (103041093): high mobility group protein B1b [K10802]
tnfsf10l4 (103022098): tumor necrosis factor (ligand) superfamily, member 10 like 4 [K04721]
tnfsf10 (103023521): tumor necrosis factor ligand superfamily member 10 [K04721]
hdr (103030935): hematopoietic death receptor isoform X1 [K04722]
tnfrsfa (103025853): tumor necrosis factor receptor superfamily, member a [K04722]
faslg (103027441): tumor necrosis factor ligand superfamily member 6 [K04389]
fas (103046657): uncharacterized protein fas isoform X1 [K04390]
103031198: interferon a3-like [K05414]
111197617: interferon alpha-1-like [K05414]
111196927: interferon alpha-1-like [K05414]
125799275: interferon alpha-7-like [K05414]
ifngr1l (103034782): interferon gamma receptor 1-like precursor [K05132]
ifngr1 (103041106): interferon gamma receptor 1 precursor [K05132]
ifngr2 (103047432): interferon gamma receptor 2 precursor [K05133]
jak1 (103033818): tyrosine-protein kinase JAK1 [K11217; EC 2.7.10.2]
103044144: tyrosine-protein kinase JAK1 [K11217; EC 2.7.10.2]
jak2b (103030056): tyrosine-protein kinase JAK2 [K04447; EC 2.7.10.2]
jak2a (103042604): tyrosine-protein kinase JAK2a [K04447; EC 2.7.10.2]
jak3 (103027049): tyrosine-protein kinase JAK2 isoform X1 [K11218; EC 2.7.10.2]
stat1a (103028874): signal transducer and activator of transcription 1a [K11220]
stat1b (103031000): signal transducer and activator of transcription 1b [K11220]
stat2 (103021407): signal transducer and activator of transcription 2 isoform X1 [K11221]
stat3 (103033344): signal transducer and activator of transcription 3 isoform X1 [K04692]
stat4 (103031322): signal transducer and activator of transcription 4 isoform X1 [K11222]
stat5a (103033010): signal transducer and activator of transcription 5A [K11224]
stat5b (103042656): signal transducer and activator of transcription 5B isoform X1 [K11224]
stat6 (103043059): signal transducer and activator of transcription 6 isoform X1 [K11225]
irf9 (103035258): interferon regulatory factor 9 isoform X1 [K04693]
eif2ak2 (107197130): interferon-induced, double-stranded RNA-activated protein kinase isoform X1 [K16195; EC 2.7.11.1]
111196020: toll-like receptor 4 [K10160]
111196037: toll-like receptor 4 isoform X1 [K10160]
111195965: toll-like receptor 4 [K10160]
ticam1 (103030647): TIR domain-containing adapter molecule 1 [K05842]
tlr3 (103034769): toll-like receptor 3 [K05401]
usp21 (103044797): ubiquitin carboxyl-terminal hydrolase 21 [K21634; EC 3.4.19.12]
sqstm1 (103026459): sequestosome-1 isoform X1 [K14381]
hsp90aa1.1 (103024454): heat shock protein 90, alpha (cytosolic), class A member 1, tandem duplicate 1 [K04079]
hsp90ab1 (103047517): heat shock protein HSP 90-beta [K04079]
hsp90aa1.2 (103024139): heat shock protein 90, alpha (cytosolic), class A member 1, tandem duplicate 2 [K04079]
tnfaip3 (103035626): tumor necrosis factor alpha-induced protein 3 [K11859; EC 3.4.19.12]
parp1 (103023001): poly [ADP-ribose] polymerase 1 [K24070; EC 2.4.2.30]
103023787: apoptosis regulator BAX [K02159]
zgc:153993 (103047816): apoptosis regulator BAX [K02159]
103025681: apoptosis regulator BAX isoform X1 [K02159]
103042396: apoptosis regulator BAX [K02159]
aifm1 (103022605): apoptosis-inducing factor 1, mitochondrial isoform X1 [K04727; EC 1.-.-.-]
111195212: histone H2A [K11251]
103039302: histone H2A.V [K11251]
103038954: histone H2A [K11251]
103032209: histone H2AX [K11251]
103035980: histone H2A, sperm [K11251]
103028519: core histone macro-H2A.2 [K11251]
103038819: histone H2A.Z [K11251]
103035252: core histone macro-H2A.1 isoform X1 [K11251]
103045165: late histone H2A.2.2 [K11251]
125780577: histone H2A-like [K11251]
125780578: histone H2A-like [K11251]
125780580: histone H2A-like [K11251]
125780614: histone H2A [K11251]
125780615: histone H2A [K11251]
125780616: histone H2A [K11251]
125780617: histone H2A [K11251]
125780618: histone H2A [K11251]
125780619: histone H2A [K11251]
125780620: histone H2A [K11251]
125780621: histone H2A [K11251]
125780510: histone H2A [K11251]
125780622: histone H2A [K11251]
125780623: histone H2A-like [K11251]
125780624: histone H2A-like [K11251]
103037668: histone H2A.V isoform X2 [K11251]
ppiab (103042071): peptidylprolyl isomerase Ab (cyclophilin A) [K03767; EC 5.2.1.8]
ppiaa (103047383): peptidyl-prolyl cis-trans isomerase A [K03767; EC 5.2.1.8]
bcl2b (103042278): apoptosis regulator Bcl-2 [K02161]
bcl2a (103039548): apoptosis regulator Bcl-2a [K02161]

## Compounds on the reference map, across all species
ATP; Hydrogen peroxide; Calcium cation; N-Acylsphingosine; Arachidonate; Magnesium cation; Sphingosine; Sphingomyelin; N-Methyl-N'-nitro-N-nitrosoguanidine; Hydroxyl radical

## Related pathways
Alanine, aspartate and glutamate metabolism; Apoptosis
